# Pinene, camphor and geraniol degradation - Scandinavium goeteborgense
KEGG pathway sgoe00907
Organism: Scandinavium goeteborgense (Prokaryotes > Bacteria > Enterobacteria > Scandinavium)
Genes are placed on KEGG's reference pathway by orthology. The organism may not use every step.
Class: Metabolism > Metabolism of terpenoids and polyketides

Reactions
- Geraniol => Geranial. Geraniol + NADP+ <=> Geranial + NADPH + H+ (R03581, EC 1.1.1.183). Catalysed by alcohol/geraniol dehydrogenase (NADP+): A8O29_019960.
- 7-Methyl-3-oxo-6-octenoyl-CoA => 5-Methylhex-4-enoyl-CoA. 7-Methyl-3-oxo-6-octenoyl-CoA + CoA <=> 5-Methylhex-4-enoyl-CoA + Acetyl-CoA (R08091, EC 2.3.1.16). Catalysed by acetyl-CoA acyltransferase: fadA (A8O29_021495), fadI (A8O29_006800).
- (2E)-5-Methylhexa-2,4-dienoyl-CoA => 3-Hydroxy-5-methylhex-4-enoyl-CoA. (2E)-5-Methylhexa-2,4-dienoyl-CoA + H2O <=> 3-Hydroxy-5-methylhex-4-enoyl-CoA (R08093, EC 4.2.1.17). Catalysed by enoyl-CoA hydratase: A8O29_012305; 3-hydroxyacyl-CoA dehydrogenase / enoyl-CoA hydratase / 3-hydroxybutyryl-CoA epimerase: fadJ (A8O29_006805); 3-hydroxyacyl-CoA dehydrogenase / enoyl-CoA hydratase / 3-hydroxybutyryl-CoA epimerase / enoyl-CoA isomerase: fadB (A8O29_021490).
- 3-Hydroxy-5-methylhex-4-enoyl-CoA => 5-Methyl-3-oxo-4-hexenoyl-CoA. 3-Hydroxy-5-methylhex-4-enoyl-CoA + NAD+ <=> 5-Methyl-3-oxo-4-hexenoyl-CoA + NADH + H+ (R08094, EC 1.1.1.35). Catalysed by 3-hydroxyacyl-CoA dehydrogenase / enoyl-CoA hydratase / 3-hydroxybutyryl-CoA epimerase: fadJ; 3-hydroxyacyl-CoA dehydrogenase / enoyl-CoA hydratase / 3-hydroxybutyryl-CoA epimerase / enoyl-CoA isomerase: fadB.
- 5-Methyl-3-oxo-4-hexenoyl-CoA => 3-Methylcrotonyl-CoA. 5-Methyl-3-oxo-4-hexenoyl-CoA + CoA <=> 3-Methylcrotonyl-CoA + Acetyl-CoA (R08095, EC 2.3.1.16). Catalysed by acetyl-CoA acyltransferase: fadA, fadI.
- cis-2-Methyl-5-isopropylhexa-2,5-dienoyl-CoA => 3-Hydroxy-2,6-dimethyl-5-methylene-heptanoyl-CoA. cis-2-Methyl-5-isopropylhexa-2,5-dienoyl-CoA + H2O <=> 3-Hydroxy-2,6-dimethyl-5-methylene-heptanoyl-CoA (R06411, EC 4.2.1.17). Catalysed by enoyl-CoA hydratase: A8O29_012305; 3-hydroxyacyl-CoA dehydrogenase / enoyl-CoA hydratase / 3-hydroxybutyryl-CoA epimerase: fadJ; 3-hydroxyacyl-CoA dehydrogenase / enoyl-CoA hydratase / 3-hydroxybutyryl-CoA epimerase / enoyl-CoA isomerase: fadB.
- trans-2-Methyl-5-isopropylhexa-2,5-dienoyl-CoA => 3-Hydroxy-2,6-dimethyl-5-methylene-heptanoyl-CoA. trans-2-Methyl-5-isopropylhexa-2,5-dienoyl-CoA + H2O <=> 3-Hydroxy-2,6-dimethyl-5-methylene-heptanoyl-CoA (R06412, EC 4.2.1.17). Catalysed by enoyl-CoA hydratase: A8O29_012305; 3-hydroxyacyl-CoA dehydrogenase / enoyl-CoA hydratase / 3-hydroxybutyryl-CoA epimerase: fadJ; 3-hydroxyacyl-CoA dehydrogenase / enoyl-CoA hydratase / 3-hydroxybutyryl-CoA epimerase / enoyl-CoA isomerase: fadB.
- Nerol => cis-Citral. Nerol + NADP+ <=> cis-Citral + NADPH + H+ (R08083, EC 1.1.1.183). Catalysed by alcohol/geraniol dehydrogenase (NADP+): A8O29_019960.
